Pathway: Glutathione metabolism - Terrisporobacter glycolicus
KEGG pathway tgc00480
Organism: Terrisporobacter glycolicus (Prokaryotes > Bacteria > Clostridia > Terrisporobacter)
The steps and any description are KEGG's general ones. This genome's genes are matched to them by orthology.
Only part of this genome's gene assignments is listed here.
Class: Metabolism > Metabolism of other amino acids

[Reactions]
Glutathione => Glutathione disulfide. Hydrogen peroxide + 2 Glutathione <=> Glutathione disulfide + 2 H2O (R00274, EC 1.11.1.9). Catalysed by glutathione peroxidase: L0P85_01725.
Glutathione => Cys-Gly + L-Glutamate. Glutathione + H2O <=> Cys-Gly + L-Glutamate (R00494, EC 3.4.19.13). Catalysed by gamma-glutamyltranspeptidase / glutathione hydrolase: L0P85_14565, ggt (L0P85_15465).
Cys-Gly => Glycine + L-Cysteine. Cys-Gly + H2O <=> L-Cysteine + Glycine (R00899, EC 3.4.13.-). Catalysed by dipeptidase D: L0P85_11560.
Glutathione + L-Amino acid => (5-L-Glutamyl)-L-amino acid + Cys-Gly. Glutathione + L-Amino acid <=> Cys-Gly + (5-L-Glutamyl)-L-amino acid (R01262, EC 2.3.2.2). Catalysed by gamma-glutamyltranspeptidase / glutathione hydrolase: L0P85_14565, ggt.
R-S-Glutathione => R-S-Cysteinylglycine + L-Glutamate. R-S-Glutathione + H2O <=> R-S-Cysteinylglycine + L-Glutamate (R03916, EC 2.3.2.2). Catalysed by gamma-glutamyltranspeptidase / glutathione hydrolase: L0P85_14565, ggt.
R-S-Cysteinylglycine => S-Substituted L-cysteine + Glycine. R-S-Cysteinylglycine + H2O <=> S-Substituted L-cysteine + Glycine (R04951, EC 3.4.13.-). Catalysed by dipeptidase D: L0P85_11560.
Putrescine => Spermidine. S-Adenosylmethioninamine + Putrescine <=> 5'-Methylthioadenosine + Spermidine (R01920, EC 2.5.1.16). Catalysed by spermidine synthase: speE (L0P85_14655).
Cadaverine => Aminopropylcadaverine. S-Adenosylmethioninamine + Cadaverine <=> 5'-Methylthioadenosine + Aminopropylcadaverine (R08359, EC 2.5.1.16). Catalysed by spermidine synthase: speE.
